1816684.3 (emmamglass/ProbioticsAndWomensHealth): Galactose metabolism
Organism: Corynebacterium pacaense
8 reactions and 13 genes.
The model file names no subsystems; reactions are grouped by the subsystem or pathway that their identifiers have in BiGG, VMH, KEGG or MetaCyc, so a group may be only a fragment of its pathway.
The model names genes by KEGG entries, such as dco:SAMEA4475696_1400. These are probably homologs, not this organism's own genes.

1. Sucrose Alpha-Glucohydrolase (rxn33488_c), EC 3.2.1.10, 3.2.1.20, 3.2.1.26
   Sucrose + H2O ⇌ ALPHA-D-GLUCOSE + D-Fructose  (cytosol)
   Genes: dco:SAMEA4475696_1400 or cgl:NCgl2554 or cax:CATYP_09300 or cef:CE1173 or cpas:Clopa_3906

2. Stachyose Fructohydrolase (rxn33560_c), EC 3.2.1.26
   Stachyose + H2O ⇌ Manninotriose + D-Fructose  (cytosol)
   Genes: cgl:NCgl2554 or cax:CATYP_09300 or cef:CE1173

3. Raffinose Fructohydrolase (rxn31954_c), EC 3.2.1.26
   Melitose + H2O ⇌ Melibiose + D-Fructose  (cytosol)
   Genes: cgl:NCgl2554 or cax:CATYP_09300 or cef:CE1173

4. ATP:D-tagatose-6-phosphate 1-phosphotransferase (rxn33087_c), EC 2.7.1.11, 2.7.1.144, 2.7.1.56
   D-Tagatose 6-phosphate + ATP ⇌ D-Tagatose 1,6-biphosphate + ADP + H+  (cytosol)
   Genes: cef:CE1348

5. 4-epimerase (rxn38829_c), EC 5.1.3.2
   UDP-glucose ⇌ UDP-galactose  (cytosol)
   Genes: cef:CE1813 or kfl:Kfla_2495 or cef:CE0333 or pgv:SL003B_1793

6. UDP-D-galactopyranose furanomutase (rxn00358_c), EC 5.4.99.9
   UDP-galactose ⇌ UDP-D-galacto-1,4-furanose  (cytosol)
   Genes: cef:CE2719

7. UDPglucose:alpha-D-galactose-1-phosphate uridylyltransferase (rxn00701_c), EC 2.7.7.12
   UDP-glucose + D-Galactose 1-phosphate ⇌ UDP-galactose + Glucose-1-phosphate  (cytosol)
   Genes: psl:Psta_3211

8. ATP:D-galactose 1-phosphotransferase (rxn34770_c), EC 2.7.1.6
   Galactose + ATP ⇌ D-Galactose 1-phosphate + ADP + H+  (cytosol)
   Genes: cef:CE2131